MapMan bin: Protein modification > phosphorylation > protein serine/threonine phosphatase superfamily > PPM/PP2C Mn/Mg-dependent phosphatase families > clade B phosphatase
Species: Oryza sativa Japonica Group
Database: MapMan bin assignment (MapMan store resource 541)
Identifier: 18.4.25.2.2
Parent bin: Protein modification > phosphorylation > protein serine/threonine phosphatase superfamily > PPM/PP2C Mn/Mg-dependent phosphatase families

Genes assigned to this bin (3):
- LOC4332509 (probable protein phosphatase 2C 32)
- LOC4351729 (probable protein phosphatase 2C 77)
- LOC9267539 (probable protein phosphatase 2C 74)
